# Carbohydrate metabolism > gluconeogenesis > pyruvate orthophosphate dikinase activity > pyruvate orthophosphate dikinase

Organism: Selaginella moellendorffii
Source: MapMan bin assignment (PLAZA 5.0)

Genes assigned to this bin (1):
- SMO351G0542

Identifier: 3.10.2.1
Parent bin: Carbohydrate metabolism > gluconeogenesis > pyruvate orthophosphate dikinase activity
